Vitamin B2 metabolism in Photobacterium phosphoreum
Subsystem of Photobacterium_phosphoreum_MAG_03_testmultiplegenomes (TheMEMOLab/SalmonMicrobialGenomeAtlas_SMGA), a genome-scale metabolic model of Photobacterium phosphoreum. It holds 10 reactions and 19 genes.

- D-ribulose 5-phosphate(2-) -> 3,4-dihydroxy-2-butanone 4-phosphate + Formate + H+ in the cytosol. 3,4-Dihydroxy-2-butanone-4-phosphate synthase (EC 4.1.99.12), encoded by Photobacterium_phosphoreum_MAG_03__testmultiplegenomes.RAST.CDS.3175 or Photobacterium_phosphoreum_MAG_03__testmultiplegenomes.RAST.CDS.4101.
- 4-(1-D-Ribitylamino)-5-aminouracil + 3,4-dihydroxy-2-butanone 4-phosphate -> 6,7-Dimethyl-8-(1-D-ribityl)lumazine + 2 H2O + phosphate in the cytosol. riboflavin synthase (EC 2.5.1.78, 2.5.1.9), encoded by Photobacterium_phosphoreum_MAG_03__testmultiplegenomes.RAST.CDS.3176.
- 2 6,7-Dimethyl-8-(1-D-ribityl)lumazine -> 4-(1-D-Ribitylamino)-5-aminouracil + Riboflavin in the cytosol. riboflavin synthase (EC 2.5.1.9), encoded by Photobacterium_phosphoreum_MAG_03__testmultiplegenomes.RAST.CDS.3174 or Photobacterium_phosphoreum_MAG_03__testmultiplegenomes.RAST.CDS.2482.
- ATP + Riboflavin -> ADP + FMN + H+ in the cytosol. Riboflavin Kinase (EC 2.7.1.26), encoded by Photobacterium_phosphoreum_MAG_03__testmultiplegenomes.RAST.CDS.4617.
- ATP + FMN + H+ -> FAD + Diphosphate in the cytosol. FMN Adenylyltransferase (EC 2.7.7.2), encoded by Photobacterium_phosphoreum_MAG_03__testmultiplegenomes.RAST.CDS.4617.
- GTP + 3 H2O -> 2,5-Diamino-6-hydroxy-4-(5-phosphoribosylamino)-pyrimidine + Formate + 2 H+ + Diphosphate in the cytosol. GTP cyclohydrolase II, encoded by Photobacterium_phosphoreum_MAG_03__testmultiplegenomes.RAST.CDS.4101 or Photobacterium_phosphoreum_MAG_03__testmultiplegenomes.RAST.CDS.4102 or Photobacterium_phosphoreum_MAG_03__testmultiplegenomes.RAST.CDS.3175 or Photobacterium_phosphoreum_MAG_03__testmultiplegenomes.RAST.CDS.2753.
- 2,5-Diamino-6-hydroxy-4-(5-phosphoribosylamino)-pyrimidine + H2O + H+ -> 5-Amino-6-(5-phosphoribosylamino)uracil + Ammonium in the cytosol. diaminohydroxyphosphoribosylaminopyrimidine deaminase, encoded by Photobacterium_phosphoreum_MAG_03__testmultiplegenomes.RAST.CDS.1066 or Photobacterium_phosphoreum_MAG_03__testmultiplegenomes.RAST.CDS.3173.
- 5-Amino-6-(5-phosphoribosylamino)uracil + H+ + NADPH -> 5-Amino-6-(5-phosphoribitylamino)uracil + NADP+ in the cytosol. 5-amino-6-(5-phosphoribosylamino)uracil reductase (EC 1.1.1.193), encoded by Photobacterium_phosphoreum_MAG_03__testmultiplegenomes.RAST.CDS.3173.
- ATP + GTP -> AMP + Guanosine 3-diphosphate 5-triphosphate + H+ in the cytosol. GTP diphosphokinase (EC 2.7.6.5), encoded by Photobacterium_phosphoreum_MAG_03__testmultiplegenomes.RAST.CDS.1621 or Photobacterium_phosphoreum_MAG_03__testmultiplegenomes.RAST.CDS.4897 or Photobacterium_phosphoreum_MAG_03__testmultiplegenomes.RAST.CDS.2578.
- H2O + NMN -> phosphate + N-Ribosylnicotinamide in the cytosol. 5-Nucleotidase (dTMP) (EC 3.1.3.35, 3.1.3.5, 3.1.3.89), encoded by Photobacterium_phosphoreum_MAG_03__testmultiplegenomes.RAST.CDS.2903 or (Photobacterium_phosphoreum_MAG_03__testmultiplegenomes.RAST.CDS.3728 or Photobacterium_phosphoreum_MAG_03__testmultiplegenomes.RAST.CDS.2103 or Photobacterium_phosphoreum_MAG_03__testmultiplegenomes.RAST.CDS.4523 or Photobacterium_phosphoreum_MAG_03__testmultiplegenomes.RAST.CDS.4454) or Photobacterium_phosphoreum_MAG_03__testmultiplegenomes.RAST.CDS.1613.

Genes: Photobacterium_phosphoreum_MAG_03__testmultiplegenomes.RAST.CDS.3173, Photobacterium_phosphoreum_MAG_03__testmultiplegenomes.RAST.CDS.3175, Photobacterium_phosphoreum_MAG_03__testmultiplegenomes.RAST.CDS.4101, Photobacterium_phosphoreum_MAG_03__testmultiplegenomes.RAST.CDS.1066, Photobacterium_phosphoreum_MAG_03__testmultiplegenomes.RAST.CDS.4617, Photobacterium_phosphoreum_MAG_03__testmultiplegenomes.RAST.CDS.4102, Photobacterium_phosphoreum_MAG_03__testmultiplegenomes.RAST.CDS.2753, Photobacterium_phosphoreum_MAG_03__testmultiplegenomes.RAST.CDS.1621, Photobacterium_phosphoreum_MAG_03__testmultiplegenomes.RAST.CDS.4897, Photobacterium_phosphoreum_MAG_03__testmultiplegenomes.RAST.CDS.2578, Photobacterium_phosphoreum_MAG_03__testmultiplegenomes.RAST.CDS.2903, Photobacterium_phosphoreum_MAG_03__testmultiplegenomes.RAST.CDS.3728, Photobacterium_phosphoreum_MAG_03__testmultiplegenomes.RAST.CDS.2103, Photobacterium_phosphoreum_MAG_03__testmultiplegenomes.RAST.CDS.4523, Photobacterium_phosphoreum_MAG_03__testmultiplegenomes.RAST.CDS.4454, Photobacterium_phosphoreum_MAG_03__testmultiplegenomes.RAST.CDS.1613, Photobacterium_phosphoreum_MAG_03__testmultiplegenomes.RAST.CDS.3176, Photobacterium_phosphoreum_MAG_03__testmultiplegenomes.RAST.CDS.3174, Photobacterium_phosphoreum_MAG_03__testmultiplegenomes.RAST.CDS.2482